# Phytohormone action

Organism: Arabidopsis thaliana
Source: MapMan bin assignment (MapMan store resource 532)

Phytohormone action > abscisic acid (68):
ABA3, PYL7, ABA2, CYP707A2, AT1G66360, AT1G48590, AAO2, UGT71B8, UGT71B5, CYP707A1, PYL13, AT2G01540, PYL10, NRT1:2, EHB1, GTG2, AT5G11310, AT5G22090, AO4, PYL12, NCED5, HYR1, PYL2, UGT71B1, KEG,
AT1G70790, PYL5, NCED9, PYL1, HAB2, AT4G15260, NCED3, AIP2, CYP707A4, RCAR3, ABA1, RHA2A, PYL6, SDIR1, PYL4, PYL11, AT1G27040, RCAR1, ABCG31, AT1G28100, PYR1, UGT71B6, GUN5, AT5G62730, ABI2,
AAO3, AT3G25260, ABI1, HAB1, AT1G70810, AT5G37740, AT1G73580, NCED6, AO1, AT3G21790, PYL3, ABA4, CYP707A3, RHA2B, C2, NCED2, GTG1, AT1G23140

Phytohormone action > signalling peptides (246):
ANX1, ANX2, AT1G07175, AT1G10588, AT1G11925, AT1G16950, AT1G22690, AT1G28375, AT1G29290, AT1G32583, AT1G33590, AT1G33600, AT1G33610, AT1G33612, AT1G33670, AT1G34110, AT1G47130, AT1G47395, AT1G47400, AT1G47485, AT1G49800, AT1G50650, AT1G50720, AT1G59835, AT1G60913,
AT1G71866, AT1G72180, AT1G74458, AT1G80133, AT2G01667, AT2G14900, AT2G16385, AT2G18420, AT2G21480, AT2G22942, AT2G23200, AT2G23270, AT2G23440, AT2G23445, AT2G26380, AT2G29995, AT2G30766, AT2G30810, AT2G32885, AT2G35612, AT2G39360, AT2G39540, AT3G02242, AT3G02245, AT3G06090,
AT3G10185, AT3G13898, AT3G24240, AT3G47295, AT3G47510, AT3G49300, AT3G49305, AT3G50610, AT3G60650, AT4G11402, AT4G14020, AT4G26540, AT4G26880, AT4G28460, AT4G30380, AT4G34600, AT4G37290, AT4G37295, AT4G37810, AT4G39110, AT5G01075, AT5G04030, AT5G10310, AT5G14920, AT5G15265,
AT5G15725, AT5G23400, AT5G24010, AT5G38990, AT5G39000, AT5G43064, AT5G43066, AT5G43068, AT5G48940, AT5G53486, AT5G55110, AT5G56040, AT5G59700, AT5G59845, AT5G61350, AT5G66815, AT5G66816, CHAL, CLE1, CLE10, CLE11, CLE12, CLE13, CLE14, CLE16,
CLE17, CLE18, CLE19, CLE2, CLE20, CLE21, CLE22, CLE25, CLE26, CLE27, CLE3, CLE4, CLE40, CLE41, CLE42, CLE43, CLE44, CLE5, CLE6, CLE7, CLE8, CLE9, CLL1, CLL2, CLV3,
DVL21, EC1.1, EC1.2, EC1.3, EC1.4, EC1.5, EMS1, EPF1, EPF2, ER, ERL1, ERL2, FER, GASA1, GASA2, GASA3, GASA4, GASA5, GASA6, GRI, GSO1, GSO2, HAE, HERK1, HERK2,
HSL1, HSL2, IDA, IDL1, IDL2, IDL3, IDL4, IDL5, IKU2, KAPP, LLG1, LLG2, LLG3, LRE, LRR XI-23, PNP-A, PSK1, PSK2, PSK3, PSK4, PSK5, PSK6, PSKR1, PSKR2, PSY1,
PSY1R, PXY, RALF1, RALF23, RALFL10, RALFL11, RALFL12, RALFL13, RALFL14, RALFL15, RALFL16, RALFL18, RALFL19, RALFL2, RALFL20, RALFL21, RALFL22, RALFL24, RALFL25, RALFL26, RALFL28, RALFL29, RALFL3, RALFL30, RALFL31,
RALFL32, RALFL33, RALFL34, RALFL4, RALFL5, RALFL6, RALFL7, RALFL8, RALFL9, RGF1, RGF2, RGF3, RGF4, RGF6, RGF7, RGF8, RGF9, RLP29, ROT4, RTFL1, RTFL10, RTFL11, RTFL12, RTFL13, RTFL14,
RTFL15, RTFL16, RTFL17, RTFL18, RTFL19, RTFL2, RTFL20, RTFL21, RTFL22, RTFL3, RTFL4, RTFL5, RTFL6, RTFL7, RTFL8, RTFL9, STOMAGEN, THE1, TMM, TPD1, XIP1

Phytohormone action > auxin (86):
ABCB19, AFB2, AFB3, AFB4, AFB5, AMI1, ARF19, AT1G14120, AT1G14130, AT1G20925, AT1G71090, AT1G76520, AT1G76530, AT2G17500, AT5G01990, AT5G65980, ATAUX2-11, AXR3, BIG, BRU6, DFL1, EIR1, GH3.1, GH3.3, GH3.4,
GRH1, IAA1, IAA10, IAA11, IAA12, IAA13, IAA14, IAA15, IAA16, IAA18, IAA19, IAA2, IAA20, IAA28, IAA29, IAA30, IAA31, IAA32, IAA33, IAA34, IAA5, IAA6, IAA7, IAA8, IAA9,
IAMT1, MES17, NPH4, PAP1, PAP2, PID, PID2, PIN1, PIN3, PIN4, PIN5, PIN6, PIN7, PIN8, SHY2, TAA1, TAR1, TAR2, TIR1, TPL, TPR1, TPR2, TPR3, WES1, WSIP2,
YUC1, YUC10, YUC11, YUC2, YUC3, YUC4, YUC5, YUC6, YUC7, YUC8, YUC9

Phytohormone action > brassinosteroid (49):
- BKI1 (BRI1 kinase inhibitor 1)
- BRL2 (BRI1-like 2)
- BSK1 (BR-signaling kinase 1)
- CYP90D1 (cytochrome P450, family 90, subfamily D, polypeptide 1)
- BSU1 (Serine/threonine protein phosphatase family protein)
- BSK2 (BR-signaling kinase 2)
- SERK1 (somatic embryogenesis receptor-like kinase 1)
- BRI1 (Leucine-rich receptor-like protein kinase family protein)
- SERK2 (somatic embryogenesis receptor-like kinase 2)
- SERK5 (somatic embryogenesis receptor-like kinase 5)
- BEH4 (BES1/BZR1 homolog 4)
- BAT1
- SERK4 (somatic embryogenesis receptor-like kinase 4)
- CYP72C1 (cytochrome p450 72c1)
- BSK6 (kinase with tetratricopeptide repeat domain-containing protein)
- TTL3 (tetratricopetide-repeat thioredoxin-like 3)
- BAS1 (Cytochrome P450 superfamily protein)
- TTL2 (tetratricopetide-repeat thioredoxin-like 2)
- BSK5 (kinase with tetratricopeptide repeat domain-containing protein)
- BSK9 (kinase with tetratricopeptide repeat domain-containing protein)
- BEH2 (BES1/BZR1 homolog 2)
- BAK1 (BRI1-associated receptor kinase)
- BRL3 (BRI1-like 3)
- BSK10 (kinase with tetratricopeptide repeat domain-containing protein)
- SSP (kinase with tetratricopeptide repeat domain-containing protein)
- BR6OX2 (brassinosteroid-6-oxidase 2)
- BSL3 (BRI1 suppressor 1 (BSU1)-like 3)
- BIN2 (Protein kinase superfamily protein)
- BSL2 (BRI1 suppressor 1 (BSU1)-like 2)
- SOT12 (sulfotransferase 12)
- BSK7 (kinase with tetratricopeptide repeat domain-containing protein)
- TTL4 (tetratricopetide-repeat thioredoxin-like 4)
- BSK8 (kinase with tetratricopeptide repeat domain-containing protein)
- TTL1 (tetratricopetide-repeat thioredoxin-like 1)
- BR6OX1 (brassinosteroid-6-oxidase 1)
- BSK3 (BR-signaling kinase 3)
- BES1 (Brassinosteroid signaling positive regulator (BZR1) family protein)
- BSK11 (kinase with tetratricopeptide repeat domain-containing protein)
- SKdZeta (SHAGGY-related protein kinase dZeta)
- BRL1 (BRI1 like)
- BSL1 (BRI1 suppressor 1 (BSU1)-like 1)
- DET2 (3-oxo-5-alpha-steroid 4-dehydrogenase family protein)
- BSK4 (kinase with tetratricopeptide repeat domain-containing protein)
- ROT3 (Cytochrome P450 superfamily protein)
- BZR1 (Brassinosteroid signaling positive regulator (BZR1) family protein)
- BEH3 (BES1/BZR1 homolog 3)
- CPD (Cytochrome P450 superfamily protein)
- GSK1 (GSK3/SHAGGY-like protein kinase 1)
- BEH1 (BES1/BZR1 homolog 1)

Phytohormone action > cytokinin (58):
ABCG14 ABCG21 AHP1 AHP2 AHP3 AHP4 AHP5 ARR11 ARR15 ARR3 ARR4 ARR6 ARR7 ARR9 AT4G04402 CKI1 CKX1 CKX2 CKX3 CKX4 CKX5 CKX6 CKX7 CYP735A1 CYP735A2
HK2 HK3 HP6 IPT1 IPT3 IPT4 IPT5 IPT6 IPT7 IPT8 LOG1 LOG2 LOG3 LOG4 LOG5 LOG6 LOG7 LOG8 LOG9 RR1 RR10 RR12 RR13 RR14 RR16
RR17 RR18 RR19 RR2 RR21 RR3 RR5 WOL

Phytohormone action > ethylene (39):
- ORS1 (ORGAN SIZE-like protein)
- ACS9 (1-aminocyclopropane-1-carboxylate synthase 9)
- ACO2
- AT1G12010 (2-oxoglutarate (2OG) and Fe(II)-dependent oxygenase superfamily protein)
- EIN4 (Signal transduction histidine kinase, hybrid-type, ethylene sensor)
- ACS7 (1-amino-cyclopropane-1-carboxylate synthase 7)
- EIL1 (ETHYLENE-INSENSITIVE3-like 1)
- EOL2 (ETO1-like 2)
- ACS1 (ACC synthase 1)
- ERS2 (ethylene response sensor 2)
- ACO1
- RTE1 (protein REVERSION-TO-ETHYLENE SENSITIVITY-like protein (DUF778))
- ACS11 (1-aminocyclopropane-1-carboxylate synthase 11)
- ERS1 (ethylene response sensor 1)
- CTR1 (Protein kinase superfamily protein)
- EIN2 (NRAMP metal ion transporter family protein)
- AT2G41225 (uncharacterized protein)
- EIL2 (ETHYLENE-INSENSITIVE3-like 2)
- ETR2 (Signal transduction histidine kinase, hybrid-type, ethylene sensor)
- EBF2 (EIN3-binding F box protein 2)
- EIN3 (Ethylene insensitive 3 family protein)
- ACS6 (1-aminocyclopropane-1-carboxylic acid (acc) synthase 6)
- EFE (ethylene-forming enzyme)
- EOL1 (ETO1-like 1)
- ETO1 (tetratricopeptide repeat (TPR)-containing protein)
- ACS2 (1-amino-cyclopropane-1-carboxylate synthase 2)
- AT1G77330 (2-oxoglutarate (2OG) and Fe(II)-dependent oxygenase superfamily protein)
- ARGOS (auxin-regulated gene involved in organ size)
- AT4G14315 (uncharacterized protein)
- ACS8 (1-amino-cyclopropane-1-carboxylate synthase 8)
- ETR1 (Signal transduction histidine kinase, hybrid-type, ethylene sensor)
- RTH (RTE1-homolog)
- AT1G19370 (uncharacterized protein)
- ACS4 (1-aminocyclopropane-1-carboxylate synthase 4)
- ARL (ARGOS-like protein)
- ACS5 (ACC synthase 5)
- EBF1 (EIN3-binding F box protein 1)
- AT1G75140 (uncharacterized protein)
- TPR1

Phytohormone action > gibberellin (35):
- GAMT1 (S-adenosyl-L-methionine-dependent methyltransferases superfamily protein)
- CYP88A3 (cytochrome P450, family 88, subfamily A, polypeptide 3)
- AT2G36690 (2-oxoglutarate (2OG) and Fe(II)-dependent oxygenase superfamily protein)
- GA3OX4 (gibberellin 3-oxidase 4)
- KAO2 (ent-kaurenoic acid hydroxylase 2)
- CYP714A2 (cytochrome P450, family 714, subfamily A, polypeptide 2)
- ATGA2OX3 (gibberellin 2-oxidase 3)
- GA2 (Terpenoid cyclases/Protein prenyltransferases superfamily protein)
- SLY1 (F-box family protein)
- GA20OX4 (gibberellin 20-oxidase 4)
- GAMT2 (gibberellic acid methyltransferase 2)
- CYP714A1 (cytochrome P450, family 714, subfamily A, polypeptide 1)
- GID1C (alpha/beta-Hydrolases superfamily protein)
- GA3OX3 (gibberellin 3-oxidase 3)
- SLY2 (F-box family protein)
- AT1G68570 (Major facilitator superfamily protein)
- GA20OX5 (gibberellin 20-oxidase 5)
- GID1A (alpha/beta-Hydrolases superfamily protein)
- GA2OX6 (gibberellin 2-oxidase 6)
- RGA1 (GRAS family transcription factor family protein)
- GA2OX2 (gibberellin 2-oxidase)
- GA3OX2 (gibberellin 3-oxidase 2)
- RGL1 (RGA-like 1)
- RGL2 (RGA-like 2)
- GA2OX4 (gibberellin 2-oxidase 4)
- GA3OX1 (gibberellin 3-oxidase 1)
- ATGA2OX1 (gibberellin 2-beta-dioxygenase)
- GA3 (GA requiring 3)
- RGL3 (RGA-like protein 3)
- GA20OX1 (2-oxoglutarate (2OG) and Fe(II)-dependent oxygenase superfamily protein)
- GID1B (alpha/beta-Hydrolases superfamily protein)
- GA20OX3 (gibberellin 20-oxidase 3)
- GA20OX2 (gibberellin 20 oxidase 2)
- GAI (GRAS family transcription factor family protein)
- GA1 (Terpenoid cyclases/Protein prenyltransferases superfamily protein)

Phytohormone action > jasmonic acid (42):
- 4CL8 (AMP-dependent synthetase and ligase family protein)
- ABCG1 (ABC-2 type transporter family protein)
- ABCG16 (ABC-2 type transporter family protein)
- ABCG17 (ABC-2 type transporter family protein)
- ABCG18 (ABC-2 type transporter family protein)
- ABCG19 (white-brown complex homolog 19)
- ABCG2 (ABC-2 type transporter family protein)
- ABCG20 (ABC-2 type transporter family protein)
- ABCG6 (ABC-2 type transporter family protein)
- ACX1 (acyl-CoA oxidase 1)
- ACX5 (acyl-CoA oxidase 5)
- AOC1 (allene oxide cyclase 1)
- AOC2 (allene oxide cyclase 2)
- AOC3 (allene oxide cyclase 3)
- AOC4 (allene oxide cyclase 4)
- AOS (allene oxide synthase)
- AT1G01710 (acyl-CoA thioesterase II)
- AT1G20480 (AMP-dependent synthetase and ligase family protein)
- AT1G20500 (AMP-dependent synthetase and ligase family protein)
- AT1G23560 (OBP32pep, putative (DUF220))
- AT1G70480 (OBP32pep, putative (DUF220))
- AT2G38240 (2-oxoglutarate (2OG) and Fe(II)-dependent oxygenase superfamily protein)
- AT3G11180 (2-oxoglutarate (2OG) and Fe(II)-dependent oxygenase superfamily protein)
- AT4G00520 (Acyl-CoA thioesterase family protein)
- AT5G05600 (2-oxoglutarate (2OG) and Fe(II)-dependent oxygenase superfamily protein)
- COI1 (RNI-like superfamily protein)
- CYP94B1 (cytochrome P450, family 94, subfamily B, polypeptide 1)
- CYP94B2 (cytochrome P450, family 94, subfamily B, polypeptide 2)
- CYP94B3 (cytochrome P450, family 94, subfamily B, polypeptide 3)
- CYP94C1 (cytochrome P450, family 94, subfamily C, polypeptide 1)
- DAD1 (alpha/beta-Hydrolases superfamily protein)
- JAR1 (Auxin-responsive GH3 family protein)
- JAZ1 (jasmonate-zim-domain protein 1)
- JMT (jasmonic acid carboxyl methyltransferase)
- JRG21 (jasmonate-regulated gene 21)
- LOX2 (lipoxygenase 2)
- LOX3 (lipoxygenase 3)
- LOX4 (PLAT/LH2 domain-containing lipoxygenase family protein)
- LOX6 (PLAT/LH2 domain-containing lipoxygenase family protein)
- OPCL1 (OPC-8:0 CoA ligase1)
- OPR3 (oxophytodienoate-reductase 3)
- TIFY10B (TIFY domain/Divergent CCT motif family protein)

Phytohormone action > salicylic acid (14):
- AT2G21340 (MATE efflux family protein)
- AT4G10490 (2-oxoglutarate (2OG) and Fe(II)-dependent oxygenase superfamily protein)
- AT4G10500 (2-oxoglutarate (2OG) and Fe(II)-dependent oxygenase superfamily protein)
- AT4G26120 (Ankyrin repeat family protein / BTB/POZ domain-containing protein)
- BSMT1 (S-adenosyl-L-methionine-dependent methyltransferases superfamily protein)
- EDS16 (ADC synthase superfamily protein)
- EDS5 (MATE efflux family protein)
- ICS2 (isochorismate synthase 2)
- NPR1 (regulatory protein (NPR1))
- NPR3 (NPR1-like protein 3)
- NPR4 (NPR1-like protein 4)
- PBS3 (Auxin-responsive GH3 family protein)
- UGT74F1 (UDP-glycosyltransferase 74 F1)
- UGT74F2 (UDP-glucosyltransferase 74F2)

Phytohormone action > strigolactone (17):
AT1G07200, AT2G29970, AT2G40130, AT3G03990, AT3G24420, AT3G52490, AT4G29920, AT4G30350, AT5G57130, AT5G57710, CCD7, CCD8, CYP711A1, D27, KUF1, LBO1, MAX2

Identifier: 11
Child terms with annotated genes: Phytohormone action > abscisic acid (68); Phytohormone action > signalling peptides (246); Phytohormone action > auxin (86); Phytohormone action > brassinosteroid (49); Phytohormone action > cytokinin (58); Phytohormone action > ethylene (39); Phytohormone action > gibberellin (35); Phytohormone action > jasmonic acid (42); Phytohormone action > salicylic acid (14); Phytohormone action > strigolactone (17)
